Transport, extracellular in Fictibacillus enclensis NIO 1003
Subsystem of EMBL GEMs Fictibacillus enclensis NIO 1003, a genome-scale metabolic model of Fictibacillus enclensis NIO 1003. It holds 46 reactions and 56 genes.
The model file names no subsystems; reactions are grouped by the subsystem or pathway that their identifiers have in BiGG, VMH, KEGG or MetaCyc, so a group may be only a fragment of its pathway.

reaction | equation | compartment | EC | gene rule | PMID
ABUTt2r: 4 aminobutyrate reversible transport in via proton symport | 4-Aminobutanoate [extracellular space] + H+ [extracellular space] ⇌ 4-Aminobutanoate [cytosol] + H+ [cytosol] | several | - | WP_061975181.1 | -
ACACt2: Acetoacetate transport via proton symport | Acetoacetate [extracellular space] + H+ [extracellular space] ⇌ Acetoacetate [cytosol] + H+ [cytosol] | several | - | WP_082635789.1 | -
ACALDt: Acetaldehyde reversible transport | Acetaldehyde [extracellular space] ⇌ Acetaldehyde [cytosol] | several | - | none (spontaneous) | -
ACNAMt2: N-acetylneuraminate proton symport | N-Acetylneuraminate [extracellular space] + H+ [extracellular space] → N-Acetylneuraminate [cytosol] + H+ [cytosol] | several | - | WP_061972795.1 | -
AKGt2r: 2 oxoglutarate reversible transport via symport | 2-Oxoglutarate [extracellular space] + H+ [extracellular space] ⇌ 2-Oxoglutarate [cytosol] + H+ [cytosol] | several | - | WP_061971731.1 | -
ALAt2r: L alanine reversible transport via proton symport | L-Alanine [extracellular space] + H+ [extracellular space] ⇌ L-Alanine [cytosol] + H+ [cytosol] | several | - | WP_061972829.1 or WP_061974462.1 | -
ARGt2r: L arganine reversible transport via proton symport | L-Arginine [extracellular space] + H+ [extracellular space] → L-Arginine [cytosol] + H+ [cytosol] | several | - | WP_061967760.1 or WP_061971741.1 or WP_061974399.1 or WP_082635664.1 | -
ARGt5r: ARGtiDF | L-Arginine [extracellular space] ⇌ L-Arginine [cytosol] | several | - | WP_061967711.1 | -
BUTt2r: Butyrate transport via proton symport, reversible | Butyrate (n-C4:0) [extracellular space] + H+ [extracellular space] ⇌ Butyrate (n-C4:0) [cytosol] + H+ [cytosol] | several | - | WP_082635789.1 | -
CADVt: Lysine/Cadaverine antiporter | 1,5-Diaminopentane [cytosol] + H+ [extracellular space] + L-Lysine [extracellular space] → H+ [cytosol] + L-Lysine [cytosol] + 1,5-Diaminopentane [extracellular space] | several | - | - | -
LYSt5r: LYStiDF | L-Lysine [extracellular space] ⇌ L-Lysine [cytosol] | several | - | WP_061967711.1 | -
CITt2r: Citrate reversible transport via symport | Citrate [extracellular space] + H+ [extracellular space] → Citrate [cytosol] + H+ [cytosol] | several | - | WP_061973851.1 | -
CO2t: CO2 transporter via diffusion | CO2 [extracellular space] ⇌ CO2 [cytosol] | several | - | none (spontaneous) | -
DCYTt2: Deoxycytidine transport in via proton symport | Deoxycytidine [extracellular space] + H+ [extracellular space] → Deoxycytidine [cytosol] + H+ [cytosol] | several | - | WP_061972044.1 or WP_061974639.1 | -
DRIBabc: Deoxyribose transport via ABC system | ATP [cytosol] + H2O [cytosol] + Deoxyribose [extracellular space] → ADP [cytosol] + H+ [cytosol] + Phosphate [cytosol] + Deoxyribose [cytosol] | several | - | WP_061973889.1 and WP_061973891.1 and WP_061973893.1 and WP_061973895.1 | -
ETHAt: Ethanolamine transport via diffusion  extracellular | Ethanolamine [extracellular space] ⇌ Ethanolamine [cytosol] | several | - | WP_061968228.1 | -
GLYCLTt2r: Glycolate transport via proton symport, reversible | Glycolate [extracellular space] + H+ [extracellular space] ⇌ Glycolate [cytosol] + H+ [cytosol] | several | - | WP_061970226.1 | -
GLYCt: Glycerol transport via channel | Glycerol [cytosol] ⇌ Glycerol [extracellular space] | several | - | WP_061973571.1 | -
GLYt2r: Glycine reversible transport via proton symport | Glycine [extracellular space] + H+ [extracellular space] ⇌ Glycine [cytosol] + H+ [cytosol] | several | - | WP_061972357.1 or WP_061972829.1 | -
GTHRDt2: Glutathione transport | Reduced glutathione [extracellular space] → Reduced glutathione [cytosol] | several | - | - | -
GUAt2r: Guanine reversible transport via proton symport | Guanine [extracellular space] + H+ [extracellular space] → Guanine [cytosol] + H+ [cytosol] | several | - | WP_061973380.1 or WP_061975575.1 | -
H2Ot: H2O transport via diffusion | H2O [extracellular space] ⇌ H2O [cytosol] | several | - | none (spontaneous) | -
H2St | Hydrogen sulfide [extracellular space] ⇌ Hydrogen sulfide [cytosol] | several | - | none (spontaneous) | -
HXANt2r: Hypoxanthine reversible transport via proton symport | H+ [extracellular space] + Hypoxanthine [extracellular space] → H+ [cytosol] + Hypoxanthine [cytosol] | several | - | WP_061973380.1 or WP_061975575.1 | -
IDONt2r: L-idonate transport via proton symport, reversible | H+ [extracellular space] + L-Idonate [extracellular space] ⇌ H+ [cytosol] + L-Idonate [cytosol] | several | 3.6.3 | WP_061974739.1 | -
INDOLEt2r: Indole transport via proton symport, reversible | H+ [extracellular space] + Indole [extracellular space] ⇌ H+ [cytosol] + Indole [cytosol] | several | - | - | -
Kt2r: Potassium reversible transport  via proton symport | H+ [extracellular space] + Potassium [extracellular space] → H+ [cytosol] + Potassium [cytosol] | several | - | WP_061971558.1 or (WP_061967377.1 and WP_061971393.1) or (WP_061971558.1 and WP_082635657.1) | -
L_LACt2r: L lactate reversible transport via proton symport | H+ [extracellular space] + L-Lactate [extracellular space] ⇌ H+ [cytosol] + L-Lactate [cytosol] | several | - | WP_061970226.1 | -
LYSt2r: L lysine reversible transport via proton symport | H+ [extracellular space] + L-Lysine [extracellular space] → H+ [cytosol] + L-Lysine [cytosol] | several | - | WP_061974694.1 | -
NAt3_1: Sodium proton antiporter  HNA is 11 | Sodium [cytosol] + H+ [extracellular space] → H+ [cytosol] + Sodium [extracellular space] | several | - | WP_061967982.1 or WP_061969039.1 or WP_061969775.1 or WP_061971243.1 or WP_061971246.1 or WP_061971249.1 or WP_061971251.1 or WP_061971253.1 or WP_061971256.1 or WP_061974397.1 or WP_061974801.1 | -
NH4t: Ammonia reversible transport | Ammonium [extracellular space] ⇌ Ammonium [cytosol] | several | - | WP_061970171.1 (can also be spontaneous) | -
NOt: NO transport (diffusion) | Nitric oxide [extracellular space] ⇌ Nitric oxide [cytosol] | several | - | - | -
O2t: O2 transport  diffusion | O2 [extracellular space] ⇌ O2 [cytosol] | several | - | none (spontaneous) | -
PIt2r: Phosphate reversible transport via symport | H+ [extracellular space] + Phosphate [extracellular space] ⇌ H+ [cytosol] + Phosphate [cytosol] | several | - | WP_061969941.1 or WP_061972364.1 | -
PNTOt2: Pantothenate reversible transport via proton symport | H+ [extracellular space] + (R)-Pantothenate [extracellular space] ⇌ H+ [cytosol] + (R)-Pantothenate [cytosol] | several | - | WP_061969878.1 | -
PNTOt4: Pantothenate sodium symporter | Sodium [extracellular space] + (R)-Pantothenate [extracellular space] ⇌ Sodium [cytosol] + (R)-Pantothenate [cytosol] | several | - | WP_061973670.1 | -
PROt2r: L proline reversible transport via proton symport | H+ [extracellular space] + L-Proline [extracellular space] ⇌ H+ [cytosol] + L-Proline [cytosol] | several | - | WP_061970555.1 or WP_061974657.1 or WP_061975406.1 or WP_061975808.1 or WP_082635766.1 | -
PROt4: Na+/Proline-L symporter | Sodium [extracellular space] + L-Proline [extracellular space] → Sodium [cytosol] + L-Proline [cytosol] | several | - | WP_061972399.1 or WP_061973931.1 | -
PYDXNtr: Pyridoxine transport via diffusion | Pyridoxine [extracellular space] ⇌ Pyridoxine [cytosol] | several | - | - | -
SPMDt3: Spermidine transport out via proton antiport | Spermidine [cytosol] + H+ [extracellular space] → H+ [cytosol] + Spermidine [extracellular space] | several | - | WP_061967518.1 | -
SUCCt2r: Succinate transport via proton symport | H+ [extracellular space] + Succinate [extracellular space] ⇌ H+ [cytosol] + Succinate [cytosol] | several | - | WP_061970021.1 | -
THMt2: Thiamine transport in via proton symport | H+ [extracellular space] + Thiamin [extracellular space] → H+ [cytosol] + Thiamin [cytosol] | several | - | - | -
UREAt: Urea transport via facilitate diffusion | Urea [extracellular space] ⇌ Urea [cytosol] | several | - | - | -
URIt2: Uridine transport in via proton symport | H+ [extracellular space] + Uridine [extracellular space] → H+ [cytosol] + Uridine [cytosol] | several | - | WP_061972044.1 or WP_061974639.1 | -
ORNt: Ornithine transport via diffusion | Ornithine [extracellular space] ⇌ Ornithine [cytosol] | several | - | WP_061967711.1 | -
PTRCORNt7: Putrescine/ornithine antiporter | Ornithine [cytosol] + Putrescine [extracellular space] ⇌ Putrescine [cytosol] + Ornithine [extracellular space] | several | - | WP_061968688.1 | -

Genes: WP_061975181.1, WP_082635789.1, WP_061972795.1, WP_061971731.1, WP_061972829.1, WP_061974462.1, WP_061967760.1, WP_061971741.1, WP_061974399.1, WP_082635664.1, WP_061967711.1, WP_061973851.1, WP_061972044.1, WP_061974639.1, WP_061973889.1, WP_061973891.1, WP_061973893.1, WP_061973895.1, WP_061968228.1, WP_061970226.1, WP_061973571.1, WP_061972357.1, WP_061973380.1, WP_061975575.1, WP_061974739.1, WP_061971558.1, WP_061967377.1, WP_061971393.1, WP_082635657.1, WP_061974694.1, WP_061967982.1, WP_061969039.1, WP_061969775.1, WP_061971243.1, WP_061971246.1, WP_061971249.1, WP_061971251.1, WP_061971253.1, WP_061971256.1, WP_061974397.1, WP_061974801.1, WP_061970171.1, WP_061969941.1, WP_061972364.1, WP_061969878.1, WP_061973670.1, WP_061970555.1, WP_061974657.1, WP_061975406.1, WP_061975808.1, WP_082635766.1, WP_061972399.1, WP_061973931.1, WP_061968688.1, WP_061967518.1, WP_061970021.1